Organism: Cucumis sativus L.
Source: MapMan bin assignment (PLAZA 5.0)

Genes assigned to this bin (3):
- CsaV3_2G003230
- CsaV3_4G000680
- CsaV3_7G000870

MapMan bin: Protein translocation > chloroplast > outer envelope TOC translocation system > receptor GTPase (Toc90/120/132/159)
Identifier: 23.1.2.2
Parent bin: Protein translocation > chloroplast > outer envelope TOC translocation system
